A KEGG organism pathway
Organism: Vibrio qinghaiensis (Prokaryotes > Bacteria > other Gammaproteobacteria > Vibrio)
Projected from a reference pathway through KEGG orthologs, so not all of it need apply to this organism.

Interactions and regulation (reference wiring, genes placed by orthology):
- Key: -> activation, -| inhibition, => induced expression, =| repressed expression, --- binding, -+- dissociation, ..> indirect effect, -/- lost interaction, ... state change.
- CCZ37_02345 [luxS] is linked to the complex of CCZ37_15150 [luxQ] + CCZ37_15145 [luxP] via AI-2
- the complex of CCZ37_15150 [luxQ] + CCZ37_15145 [luxP] -> CCZ37_08485 [luxU] (phosphorylation)
- CCZ37_08485 [luxU] -> CCZ37_08490 [luxO] (phosphorylation)
- CCZ37_14510 [ainS] is linked to CCZ37_14505 [luxN] via N-(3-Hydroxybutanoyl)-L-homoserine lactone
- CCZ37_14505 [luxN] -> CCZ37_08485 [luxU] (phosphorylation)
- CCZ37_17730 [cqsA] is linked to CCZ37_17735 [cqsS] via CAI-1
- CCZ37_17735 [cqsS] -> CCZ37_08485 [luxU] (phosphorylation)
- CCZ37_11775 [aphA] =| CCZ37_02470 [hapR]
- CCZ37_18050 [qseC] -> CCZ37_18055 [qseB] (phosphorylation)
- CCZ37_02345 [luxS] is linked to R-THMF (relation type not given)
- CCZ37_11560 [crp] => CCZ37_01305 [zur]

Genes:
- CCZ37_02345: S-ribosylhomocysteine lyase [K07173; EC 4.4.1.21]
- CCZ37_15145: ABC transporter substrate-binding protein [K10910]
- CCZ37_15150: ATPase [K10909; EC 2.7.13.3, 3.1.3.-]
- CCZ37_14510: acyl-homoserine-lactone synthase [K13062; EC 2.3.1.184]
- CCZ37_14505: hybrid sensor histidine kinase/response regulator [K15850; EC 2.7.13.3, 3.1.3.-]
- CCZ37_17730: CAI-1 autoinducer synthase [K10915; EC 2.3.-.-]
- CCZ37_17735: hybrid sensor histidine kinase/response regulator [K10916; EC 2.7.13.3, 3.1.3.-]
- CCZ37_08485: Hpt domain-containing protein [K10911]
- CCZ37_08490: sigma-54-dependent Fis family transcriptional regulator [K10912]
- CCZ37_01180: RNA-binding protein Hfq [K03666]
- CCZ37_02470: LuxR family transcriptional regulator [K10913]
- CCZ37_11775: PadR family transcriptional regulator [K10917]
- CCZ37_17840: alkane 1-monooxygenase [K00494; EC 1.14.14.3]
- CCZ37_17845: alkane 1-monooxygenase [K15854; EC 1.14.14.3]
- CCZ37_17830: acyl-CoA reductase [K03400; EC 1.2.1.50]
- CCZ37_17850: long-chain fatty acid--CoA ligase [K06046; EC 6.2.1.19]
- CCZ37_07840: anthranilate synthase component 1 [K01657; EC 4.1.3.27]
- CCZ37_07845: anthranilate synthase component II [K01658; EC 4.1.3.27]
- CCZ37_03060: 3-deoxy-7-phosphoheptulonate synthase [K01626; EC 2.5.1.54]
- CCZ37_04360: 3-deoxy-7-phosphoheptulonate synthase [K01626; EC 2.5.1.54]
- CCZ37_06245: 3-deoxy-7-phosphoheptulonate synthase [K01626; EC 2.5.1.54]
- CCZ37_14140: 3-deoxy-7-phosphoheptulonate synthase [K01626; EC 2.5.1.54]
- CCZ37_18050: two-component sensor histidine kinase [K07645; EC 2.7.13.3]
- CCZ37_18055: two-component system response regulator BasR [K07666]
- CCZ37_13650: ABC transporter substrate-binding protein [K02055]
- CCZ37_13635: ABC transporter permease [K02053]
- CCZ37_13640: ABC transporter permease [K02054]
- CCZ37_13630: ABC transporter ATP-binding protein [K02052]
- CCZ37_08210: long-chain-fatty-acid--CoA ligase [K01897; EC 6.2.1.3]
- CCZ37_10230: AMP-dependent synthetase [K01897; EC 6.2.1.3]
- CCZ37_10890: long-chain fatty acid--CoA ligase [K01897; EC 6.2.1.3]
- CCZ37_11560: cAMP-activated global transcriptional regulator CRP [K10914]
- CCZ37_01305: transcriptional regulator Zur [K09823]
- CCZ37_07030: GTP cyclohydrolase II RibA [K01497; EC 3.5.4.25]
- ribD (CCZ37_09960): riboflavin biosynthesis protein RibD [K11752; EC 3.5.4.26, 1.1.1.193]
- CCZ37_04545: oligopeptide ABC transporter substrate-binding protein OppA [K15580]
- oppB (CCZ37_04550): oligopeptide ABC transporter permease OppB [K15581]
- CCZ37_04555: peptide ABC transporter permease [K15582]
- oppD (CCZ37_04560): ABC transporter ATP-binding protein [K15583]
- CCZ37_04565: oligopeptide ABC transporter ATP-binding protein OppF [K10823]
- CCZ37_02700: peptide ABC transporter substrate-binding protein [K02035]
- CCZ37_05065: peptide ABC transporter substrate-binding protein [K02035]
- CCZ37_12870: nickel/dipeptide/oligopeptide ABC transporter substrate-binding protein [K02035]
- CCZ37_02695: ABC transporter permease [K02033]
- CCZ37_05070: ABC transporter permease [K02033]
- CCZ37_12865: ABC transporter permease [K02033]
- CCZ37_02690: peptide ABC transporter permease [K02034]
- CCZ37_05075: ABC transporter permease [K02034]
- CCZ37_12860: ABC transporter permease [K02034]
- CCZ37_02685: ABC transporter ATP-binding protein [K02031]
- CCZ37_05080: sugar ABC transporter ATP-binding protein [K02031]
- CCZ37_12875: ABC transporter ATP-binding protein [K02031]
- CCZ37_02680: ABC transporter ATP-binding protein [K02032]
- CCZ37_05085: ABC transporter ATP-binding protein [K02032]
- CCZ37_13300: membrane protein insertase YidC [K03217]
- CCZ37_00920: alkaline serine protease [K14645; EC 3.4.21.-]
- CCZ37_01015: preprotein translocase subunit SecE [K03073]
- CCZ37_02795: preprotein translocase subunit SecG [K03075]
- CCZ37_11375: preprotein translocase subunit SecY [K03076]
- CCZ37_03270: preprotein translocase subunit YajC [K03210]
- CCZ37_10470: preprotein translocase subunit SecA [K03070; EC 7.4.2.8]
- CCZ37_00740: signal recognition particle-docking protein FtsY [K03110]
- CCZ37_11790: protein-export chaperone SecB [K03071]
- CCZ37_02360: signal recognition particle protein [K03106; EC 3.6.5.4]

Name of this pathway: Quorum sensing - Vibrio qinghaiensis
KEGG pathway vqi02024
Class: Cellular Processes > Cellular community - prokaryotes
